Clusters of the STRING functional association network
Organism: Streptosporangium amethystogenes

Mixed, incl. Forkhead associated domain, and PASTA: GCA_000721075_00434; GCA_000721075_01225; GCA_000721075_01382; GCA_000721075_01921; GCA_000721075_02367; GCA_000721075_02634; GCA_000721075_02635; GCA_000721075_03259; GCA_000721075_03791; GCA_000721075_03962; GCA_000721075_04318; GCA_000721075_06357; GCA_000721075_06358; GCA_000721075_06359; GCA_000721075_06360; GCA_000721075_06361; GCA_000721075_06362; GCA_000721075_06363; GCA_000721075_06807; GCA_000721075_07828
Mixed, incl. Forkhead associated domain, and PASTA: GCA_000721075_01225; GCA_000721075_01382; GCA_000721075_02367; GCA_000721075_03259; GCA_000721075_03791; GCA_000721075_03962; GCA_000721075_04318; GCA_000721075_06357; GCA_000721075_06358; GCA_000721075_06359; GCA_000721075_06360; GCA_000721075_06361; GCA_000721075_06362; GCA_000721075_06363; GCA_000721075_07828
Mixed, incl. Serine/Threonine protein kinases, catalytic domain, and Cell cycle protein: GCA_000721075_06357; GCA_000721075_06358; GCA_000721075_06359; GCA_000721075_06360; GCA_000721075_06361; GCA_000721075_06363
mRNA binding, and Fumarate metabolic process: GCA_000721075_01382; GCA_000721075_03791; GCA_000721075_03962; GCA_000721075_04318; GCA_000721075_06362
Protein serine/threonine kinase activity: GCA_000721075_00332; GCA_000721075_00422; GCA_000721075_00423; GCA_000721075_00432; GCA_000721075_01213; GCA_000721075_01711; GCA_000721075_03052; GCA_000721075_03128; GCA_000721075_03605; GCA_000721075_03820; GCA_000721075_03956; GCA_000721075_05095; GCA_000721075_05536; GCA_000721075_06156; GCA_000721075_06852; GCA_000721075_07794; GCA_000721075_08195
Mixed, incl. Protein kinase domain, and Serine/threonine-protein kinase: GCA_000721075_00332; GCA_000721075_00422; GCA_000721075_00423; GCA_000721075_01213; GCA_000721075_01711; GCA_000721075_03128; GCA_000721075_03820; GCA_000721075_05095; GCA_000721075_05536; GCA_000721075_06156; GCA_000721075_07794; GCA_000721075_08195
Mixed, incl. Nuclease-related domain, and PASTA: GCA_000721075_00332; GCA_000721075_01213; GCA_000721075_01711; GCA_000721075_06156; GCA_000721075_07794; GCA_000721075_08195
Protein kinase domain, and Protein serine/threonine kinase activity: GCA_000721075_00422; GCA_000721075_00423; GCA_000721075_03820; GCA_000721075_05095; GCA_000721075_05536
Protein serine/threonine kinase activity: GCA_000721075_01280; GCA_000721075_01281; GCA_000721075_01282; GCA_000721075_01283; GCA_000721075_01284
AraC-like ligand binding domain, and Serine/threonine-protein kinase: GCA_000721075_02268; GCA_000721075_02269; GCA_000721075_02270; GCA_000721075_02271; GCA_000721075_02272
Mixed, incl. Glycosyltransferase Family 4, and Aminotransferase: GCA_000721075_03851; GCA_000721075_03852; GCA_000721075_03853; GCA_000721075_03855; GCA_000721075_03856
Mixed, incl. Polyphosphate kinase activity, and Ppx/GppA phosphatase family: GCA_000721075_00847; GCA_000721075_01907; GCA_000721075_01939; GCA_000721075_02690; GCA_000721075_02691; GCA_000721075_02694; GCA_000721075_02695; GCA_000721075_02696; GCA_000721075_02697; GCA_000721075_02698; GCA_000721075_02728; GCA_000721075_02730; GCA_000721075_02731; GCA_000721075_04551; GCA_000721075_05842; GCA_000721075_06045
Mixed, incl. Polyphosphate kinase activity, and Ppx/GppA phosphatase family: GCA_000721075_00847; GCA_000721075_01907; GCA_000721075_01939; GCA_000721075_02696; GCA_000721075_02697; GCA_000721075_02698; GCA_000721075_02728; GCA_000721075_02730; GCA_000721075_02731; GCA_000721075_05842; GCA_000721075_06045
Ppx/GppA phosphatase family, and Guanosine tetraphosphate metabolic process: GCA_000721075_01907; GCA_000721075_02696; GCA_000721075_02697; GCA_000721075_02698; GCA_000721075_06045
Mixed, incl. Nitronate monooxygenase, and Uracil DNA N-glycosylase activity: GCA_000721075_02690; GCA_000721075_02691; GCA_000721075_02694; GCA_000721075_02695; GCA_000721075_04551
Mixed, incl. Alanine metabolic process, and tRNA threonylcarbamoyladenosine modification: GCA_000721075_01299; GCA_000721075_03358; GCA_000721075_03359; GCA_000721075_03360; GCA_000721075_03361; GCA_000721075_03362; GCA_000721075_03363; GCA_000721075_03364; GCA_000721075_03365; GCA_000721075_03367; GCA_000721075_03369; GCA_000721075_06493
tRNA threonylcarbamoyladenosine modification, and N-terminal protein amino acid acetylation: GCA_000721075_03358; GCA_000721075_03359; GCA_000721075_03360; GCA_000721075_03361; GCA_000721075_03362; GCA_000721075_03363
Isochorismate synthase activity, and Isochorismatase family: GCA_000721075_04329; GCA_000721075_04330; GCA_000721075_04331; GCA_000721075_07546; GCA_000721075_07547; GCA_000721075_07548
Mixed, incl. Isoprenoid biosynthetic process, and Purine nucleosidase activity: GCA_000721075_00068; GCA_000721075_00341; GCA_000721075_00342; GCA_000721075_01234; GCA_000721075_01480; GCA_000721075_02360; GCA_000721075_02618; GCA_000721075_02649; GCA_000721075_02734; GCA_000721075_03127; GCA_000721075_04220; GCA_000721075_04244; GCA_000721075_04245; GCA_000721075_04880; GCA_000721075_05586; GCA_000721075_05632; GCA_000721075_05633; GCA_000721075_05932; GCA_000721075_06462; GCA_000721075_06463; GCA_000721075_06464; GCA_000721075_06633; GCA_000721075_06634; GCA_000721075_06635; GCA_000721075_06636; GCA_000721075_06637; GCA_000721075_06638; GCA_000721075_06639; GCA_000721075_06640; GCA_000721075_07220; GCA_000721075_07379; GCA_000721075_07380; GCA_000721075_07381; GCA_000721075_07383; GCA_000721075_07385; GCA_000721075_07386; GCA_000721075_07605; GCA_000721075_07606; GCA_000721075_07607; GCA_000721075_07608; GCA_000721075_07653
Isoprenoid biosynthetic process, and Sesquiterpenoid and triterpenoid biosynthesis: GCA_000721075_00068; GCA_000721075_00341; GCA_000721075_00342; GCA_000721075_01234; GCA_000721075_01480; GCA_000721075_02360; GCA_000721075_02618; GCA_000721075_02649; GCA_000721075_02734; GCA_000721075_03127; GCA_000721075_04220; GCA_000721075_04880; GCA_000721075_05586; GCA_000721075_05632; GCA_000721075_05633; GCA_000721075_05932; GCA_000721075_06462; GCA_000721075_06463; GCA_000721075_06464; GCA_000721075_06633; GCA_000721075_06634; GCA_000721075_06635; GCA_000721075_06636; GCA_000721075_06637; GCA_000721075_06638; GCA_000721075_06639; GCA_000721075_06640; GCA_000721075_07220; GCA_000721075_07379; GCA_000721075_07380; GCA_000721075_07381; GCA_000721075_07383; GCA_000721075_07385; GCA_000721075_07386; GCA_000721075_07653
Isoprenoid biosynthetic process, and Lipid droplet: GCA_000721075_00068; GCA_000721075_00341; GCA_000721075_00342; GCA_000721075_01234; GCA_000721075_01480; GCA_000721075_02360; GCA_000721075_02618; GCA_000721075_02649; GCA_000721075_02734; GCA_000721075_04220; GCA_000721075_04880; GCA_000721075_05932; GCA_000721075_06633; GCA_000721075_06634; GCA_000721075_06635; GCA_000721075_06636; GCA_000721075_06637; GCA_000721075_06638; GCA_000721075_06639; GCA_000721075_06640; GCA_000721075_07220; GCA_000721075_07379; GCA_000721075_07380; GCA_000721075_07381; GCA_000721075_07383; GCA_000721075_07385; GCA_000721075_07386; GCA_000721075_07653
Mixed, incl. Carotenoid metabolic process, and Lipid droplet: GCA_000721075_01234; GCA_000721075_06633; GCA_000721075_06634; GCA_000721075_06635; GCA_000721075_06636; GCA_000721075_06637; GCA_000721075_06638; GCA_000721075_06639; GCA_000721075_06640; GCA_000721075_07220; GCA_000721075_07379; GCA_000721075_07380; GCA_000721075_07381; GCA_000721075_07383; GCA_000721075_07385; GCA_000721075_07386
Carotenoid metabolic process, and Glycosyl transferase family 2: GCA_000721075_07379; GCA_000721075_07380; GCA_000721075_07381; GCA_000721075_07383; GCA_000721075_07385; GCA_000721075_07386
Carotenoid biosynthetic process, and Lipid droplet: GCA_000721075_06635; GCA_000721075_06636; GCA_000721075_06638; GCA_000721075_06639; GCA_000721075_06640
Isoprene biosynthesis, and Polyprenol metabolic process: GCA_000721075_00068; GCA_000721075_00341; GCA_000721075_00342; GCA_000721075_01480; GCA_000721075_02360; GCA_000721075_02618; GCA_000721075_02649; GCA_000721075_02734; GCA_000721075_04220; GCA_000721075_04880; GCA_000721075_05932; GCA_000721075_07653
Isoprene biosynthesis: GCA_000721075_00341; GCA_000721075_00342; GCA_000721075_01480; GCA_000721075_02618; GCA_000721075_02734; GCA_000721075_04220; GCA_000721075_07653
Polyprenol metabolic process, and Polyprenyl synthetase: GCA_000721075_00068; GCA_000721075_02360; GCA_000721075_02649; GCA_000721075_04880; GCA_000721075_05932
Mixed, incl. Geranylgeranyl diphosphate metabolic process, and Sesquiterpenoid and triterpenoid biosynthesis: GCA_000721075_03127; GCA_000721075_05586; GCA_000721075_05632; GCA_000721075_05633; GCA_000721075_06462; GCA_000721075_06463; GCA_000721075_06464
Mixed, incl. Purine nucleosidase activity, and DeoR C terminal sensor domain: GCA_000721075_04244; GCA_000721075_04245; GCA_000721075_07605; GCA_000721075_07606; GCA_000721075_07607; GCA_000721075_07608
Mixed, incl. Glycerolipid metabolism, and glycerol-3-phosphate dehydrogenase complex: GCA_000721075_00375; GCA_000721075_00406; GCA_000721075_00597; GCA_000721075_00598; GCA_000721075_00698; GCA_000721075_00703; GCA_000721075_00992; GCA_000721075_01365; GCA_000721075_01366; GCA_000721075_01710; GCA_000721075_02013; GCA_000721075_02402; GCA_000721075_03327; GCA_000721075_03516; GCA_000721075_03517; GCA_000721075_03518; GCA_000721075_03519; GCA_000721075_03520; GCA_000721075_03521; GCA_000721075_03754; GCA_000721075_03755; GCA_000721075_04176; GCA_000721075_04250; GCA_000721075_04251; GCA_000721075_04255; GCA_000721075_04256; GCA_000721075_04372; GCA_000721075_04691; GCA_000721075_04833; GCA_000721075_05180; GCA_000721075_05181; GCA_000721075_05677; GCA_000721075_05678; GCA_000721075_05679; GCA_000721075_05680; GCA_000721075_05681; GCA_000721075_05682; GCA_000721075_05975; GCA_000721075_06662; GCA_000721075_06937; GCA_000721075_06943; GCA_000721075_06944; GCA_000721075_06946; GCA_000721075_06947; GCA_000721075_06948; GCA_000721075_06949; GCA_000721075_06950; GCA_000721075_07382; GCA_000721075_07384; GCA_000721075_07777; GCA_000721075_07962
Mixed, incl. glycerol-3-phosphate metabolic process, and Glycerolipid metabolism: GCA_000721075_00375; GCA_000721075_00406; GCA_000721075_00597; GCA_000721075_00598; GCA_000721075_00698; GCA_000721075_00703; GCA_000721075_00992; GCA_000721075_01365; GCA_000721075_01366; GCA_000721075_01710; GCA_000721075_02013; GCA_000721075_02402; GCA_000721075_03327; GCA_000721075_03516; GCA_000721075_03517; GCA_000721075_03518; GCA_000721075_03519; GCA_000721075_03520; GCA_000721075_03521; GCA_000721075_03754; GCA_000721075_03755; GCA_000721075_04176; GCA_000721075_04250; GCA_000721075_04251; GCA_000721075_04255; GCA_000721075_04256; GCA_000721075_04372; GCA_000721075_04691; GCA_000721075_04833; GCA_000721075_05180; GCA_000721075_05181; GCA_000721075_05975; GCA_000721075_06662; GCA_000721075_06937; GCA_000721075_06943; GCA_000721075_06944; GCA_000721075_06946; GCA_000721075_06947; GCA_000721075_06948; GCA_000721075_06949; GCA_000721075_06950; GCA_000721075_07382; GCA_000721075_07384; GCA_000721075_07777; GCA_000721075_07962
Mixed, incl. glycerol-3-phosphate metabolic process, and Glycerophospholipid biosynthetic process: GCA_000721075_00375; GCA_000721075_00406; GCA_000721075_00597; GCA_000721075_00598; GCA_000721075_00698; GCA_000721075_00703; GCA_000721075_00992; GCA_000721075_01365; GCA_000721075_01366; GCA_000721075_01710; GCA_000721075_02013; GCA_000721075_02402; GCA_000721075_03327; GCA_000721075_03516; GCA_000721075_03517; GCA_000721075_03518; GCA_000721075_03519; GCA_000721075_03520; GCA_000721075_03521; GCA_000721075_03754; GCA_000721075_03755; GCA_000721075_04176; GCA_000721075_04372; GCA_000721075_04691; GCA_000721075_04833; GCA_000721075_05180; GCA_000721075_05181; GCA_000721075_05975; GCA_000721075_06662; GCA_000721075_06937; GCA_000721075_06943; GCA_000721075_06944; GCA_000721075_06946; GCA_000721075_06947; GCA_000721075_06948; GCA_000721075_06949; GCA_000721075_06950; GCA_000721075_07777
Mixed, incl. glycerol-3-phosphate metabolic process, and Glycerophospholipid biosynthetic process: GCA_000721075_00375; GCA_000721075_00406; GCA_000721075_00597; GCA_000721075_00598; GCA_000721075_00698; GCA_000721075_00703; GCA_000721075_00992; GCA_000721075_01365; GCA_000721075_01366; GCA_000721075_01710; GCA_000721075_02013; GCA_000721075_02402; GCA_000721075_03327; GCA_000721075_03516; GCA_000721075_03517; GCA_000721075_03518; GCA_000721075_03519; GCA_000721075_03520; GCA_000721075_03521; GCA_000721075_03754; GCA_000721075_03755; GCA_000721075_04176; GCA_000721075_04372; GCA_000721075_04691; GCA_000721075_04833; GCA_000721075_05180; GCA_000721075_05181; GCA_000721075_05975; GCA_000721075_06662; GCA_000721075_07777
Mixed, incl. glycerol-3-phosphate metabolic process, and Glycerophospholipid biosynthetic process: GCA_000721075_00375; GCA_000721075_00406; GCA_000721075_00597; GCA_000721075_00598; GCA_000721075_00698; GCA_000721075_00703; GCA_000721075_00992; GCA_000721075_01365; GCA_000721075_01366; GCA_000721075_01710; GCA_000721075_02013; GCA_000721075_02402; GCA_000721075_03327; GCA_000721075_03754; GCA_000721075_03755; GCA_000721075_04176; GCA_000721075_04372; GCA_000721075_04691; GCA_000721075_04833; GCA_000721075_05180; GCA_000721075_05181; GCA_000721075_05975; GCA_000721075_06662; GCA_000721075_07777
